Riboflavin biosynthesis in Planktotalea frisia

Class: Cofactor biosynthesis. Proteins placed by automatic annotation (unreviewed entries).

Sub-pathway: 2-hydroxy-3-oxobutyl phosphate from D-ribulose 5-phosphate
Step 1 of 1: 3,4-dihydroxy-2-butanone-4-phosphate synthase (EC 4.1.99.12). Genes: ribBA (PFRI_07660, A0A1L9P0E4)
  D-ribulose 5-phosphate = (2S)-2-hydroxy-3-oxobutyl phosphate + formate + H(+) [RHEA:18457]

Sub-pathway: 5-amino-6-(D-ribitylamino)uracil from GTP
Step 1 of 4: GTP cyclohydrolase II (EC 3.5.4.25). Genes: ribA (PFRI_19700, A0A1L9NX95)
  GTP + 4 H2O = 2,5-diamino-6-hydroxy-4-(5-phosphoribosylamino)-pyrimidine + formate + 2 phosphate + 3 H(+) [RHEA:23704]
Step 2 of 4: diaminohydroxyphosphoribosylaminopyrimidine deaminase (EC 3.5.4.26); 5-amino-6-(5-phosphoribosylamino)uracil reductase (EC 1.1.1.193). Genes: ribD (PFRI_26600, A0A1L9NVD5)
  2,5-diamino-6-hydroxy-4-(5-phosphoribosylamino)-pyrimidine + H2O + H(+) = 5-amino-6-(5-phospho-D-ribosylamino)uracil + NH4(+) [RHEA:21868]
  5-amino-6-(5-phospho-D-ribitylamino)uracil + NADP(+) = 5-amino-6-(5-phospho-D-ribosylamino)uracil + NADPH + H(+) [RHEA:17845]

Sub-pathway: riboflavin from 2-hydroxy-3-oxobutyl phosphate and 5-amino-6-(D-ribitylamino)uracil
Step 1 of 2: 6,7-dimethyl-8-ribityllumazine synthase (EC 2.5.1.78). Genes: ribH1 (PFRI_07650, A0A1L9P0G8), ribH2 (PFRI_05350, A0A1L9P0X8)
  (2S)-2-hydroxy-3-oxobutyl phosphate + 5-amino-6-(D-ribitylamino)uracil = 6,7-dimethyl-8-(1-D-ribityl)lumazine + phosphate + 2 H2O + H(+) [RHEA:26152]
